Organism: Ureibacillus antri. Proteins placed by automatic annotation (unreviewed entries).

Sub-pathway: 7,8-diaminononanoate from 8-amino-7-oxononanoate (SAM route)
Step 1 of 1: adenosylmethionine--8-amino-7-oxononanoate transaminase (EC 2.6.1.62). Genes: bioA (EK386_12620, A0A3S0RIK6)
  (8S)-8-amino-7-oxononanoate + S-adenosyl-L-methionine = S-adenosyl-4-methylsulfanyl-2-oxobutanoate + (7R,8S)-7,8-diammoniononanoate [RHEA:16861]

Sub-pathway: biotin from 7,8-diaminononanoate
Step 1 of 2: dethiobiotin synthase (EC 6.3.3.3). Genes: bioD (EK386_12625, A0A3S0P3F8)
  (7R,8S)-7,8-diammoniononanoate + CO2 + ATP = (4R,5S)-dethiobiotin + ADP + phosphate + 3 H(+) [RHEA:15805]
  (7R,8S)-8-amino-7-(carboxyamino)nonanoate + ATP = (4R,5S)-dethiobiotin + ADP + phosphate + H(+) [RHEA:63684]
Step 2 of 2: biotin synthase (EC 2.8.1.6). Genes: bioB (EK386_16460, A0A432L8A3)
  (4R,5S)-dethiobiotin + (sulfur carrier)-SH + 2 reduced [2Fe-2S]-[ferredoxin] + 2 S-adenosyl-L-methionine = (sulfur carrier)-H + biotin + 2 5'-deoxyadenosine + 2 L-methionine + 2 oxidized [2Fe-2S]-[ferredoxin] [RHEA:22060]

Pathway: biotin biosynthesis (cofactor biosynthesis) in Ureibacillus antri.
